# nucleotide metabolism > phosphotransfer and pyrophosphatases > uridylate kinase;nucleotide metabolism

Organism: Chlamydomonas reinhardtii
Source: MapMan bin assignment (MapMan 3, JGI v5.5)

nucleotide metabolism > phosphotransfer and pyrophosphatases > uridylate kinase;nucleotide metabolism > phosphotransfer and pyrophosphatases (3):
CHLRE_08g377350v5, CHLRE_10g438650v5, CHLRE_01g029750v5

Parent bin: nucleotide metabolism > phosphotransfer and pyrophosphatases
Child terms with annotated genes: nucleotide metabolism > phosphotransfer and pyrophosphatases > uridylate kinase;nucleotide metabolism > phosphotransfer and pyrophosphatases (3)
